UDP-alpha-D-glucuronate biosynthesis in Xylaria grammica

Class: Nucleotide-sugar biosynthesis. Proteins placed by automatic annotation (unreviewed entries).

Sub-pathway: UDP-alpha-D-glucuronate from UDP-alpha-D-glucose
Step 1 of 1: UDP-glucose 6-dehydrogenase (EC 1.1.1.22). Genes: EKO27_g6682 (A0A439D287)
  UDP-alpha-D-glucose + 2 NAD(+) + H2O = UDP-alpha-D-glucuronate + 2 NADH + 3 H(+) [RHEA:23596]
